AGORA2 Ureibacillus thermosphaericus str Thermo BF: Inositol phosphate metabolism
Organism: Ureibacillus thermosphaericus str Thermo BF
4 reactions and 2 genes.

- H2O + 1D-myo-inositol 1-phosphate(2-) → myo-inositol + phosphate in the cytosol. Myo-Inositol 1-Phosphatase (EC 3.1.3.25), encoded by g.24961.CDS.87. Rhea 27673; KEGG R01185; MetaNetX MNXR101570.
- myo-inositol + NAD+ → 2-Inosose + H+ + NADH in the cytosol. inositol 2 dehydrogenase (EC 1.1.1.18), encoded by g.24961.CDS.2652. MetaNetX MNXR3109.
- H2O + 1D-myo-inositol 3-phosphate(2-) → myo-inositol + phosphate in the cytosol. Myo-Inositol 3-Phosphatase (EC 3.1.3.25), encoded by g.24961.CDS.87. Rhea 30742; KEGG R01187; MetaNetX MNXR101574.
- H2O + 1D-myo-inositol 4-phosphate(2-) → myo-inositol + phosphate in the cytosol. Myo-Inositol 4-Phosphatase (EC 3.1.3.25), encoded by g.24961.CDS.87. Rhea 30738; KEGG R01186; MetaNetX MNXR101579.